Organism: Lolium perenne
Source: MapMan bin assignment (PLAZA 5.0)

Genes assigned to this bin (28):
V3.Lp_chr1_0G1206 V3.Lp_chr1_0G16506 V3.Lp_chr1_0G5240 V3.Lp_chr1_0G8580 V3.Lp_chr2_0G1296 V3.Lp_chr2_0G1300 V3.Lp_chr2_0G1764 V3.Lp_chr2_0G1782 V3.Lp_chr2_0G20132 V3.Lp_chr2_0G20142 V3.Lp_chr2_0G20146 V3.Lp_chr2_0G21334 V3.Lp_chr2_0G750 V3.Lp_chr3_0G11288 V3.Lp_chr3_0G11292 V3.Lp_chr3_0G1812 V3.Lp_chr3_0G1826 V3.Lp_chr3_0G1830 V3.Lp_chr3_0G1838 V3.Lp_chr3_0G1846 V3.Lp_chr3_0G20060 V3.Lp_chr3_0G20744 V3.Lp_chr3_0G21962 V3.Lp_chr4_0G26740 V3.Lp_chr7_0.1G1080
V3.Lp_chr7_0.1G1088 V3.Lp_chr7_0.1G1576 V3.Lp_chr7_0.1G9396

MapMan bin: Solute transport > primary active transport > ABC superfamily > ABC1 family > subfamily ABCC transporter
Identifier: 24.1.3.1.2
Parent bin: Solute transport > primary active transport > ABC superfamily > ABC1 family
